EMBL GEMs Geoalkalibacter ferrihydriticus DSM 17813: Histidine metabolism
Organism: Geoalkalibacter ferrihydriticus DSM 17813
10 reactions and 11 genes.
The model file names no subsystems; reactions are grouped by the subsystem or pathway that their identifiers have in BiGG, VMH, KEGG or MetaCyc, so a group may be only a fragment of its pathway.

1. Phosphoribosylpyrophosphate synthetase, EC 2.7.6.1
   ATP + Alpha-D-Ribose 5-phosphate <=> AMP + H+ + 5-Phospho-alpha-D-ribose 1-diphosphate  (cytosol)
   Genes: WP_040095062.1 or WP_040098817.1

2. ATP phosphoribosyltransferase, EC 2.4.2.17
   ATP + 5-Phospho-alpha-D-ribose 1-diphosphate => Diphosphate + 1-(5-Phosphoribosyl)-ATP  (cytosol)
   Genes: WP_040100273.1

3. Phosphoribosyl-ATP pyrophosphatase, EC 3.6.1.31
   H2O + 1-(5-Phosphoribosyl)-ATP => H+ + Diphosphate + 1-(5-Phosphoribosyl)-AMP  (cytosol)
   Genes: WP_040100286.1

4. Phosphoribosyl-AMP cyclohydrolase, EC 3.5.4.19
   H2O + 1-(5-Phosphoribosyl)-AMP => 1-(5-Phosphoribosyl)-5-[(5-phosphoribosylamino)methylideneamino]imidazole-4-carboxamide  (cytosol)
   Genes: WP_040100286.1

5. 1-(5-phosphoribosyl)-5-[(5-phosphoribosylamino)methylideneamino)imidazole-4-carboxamide isomerase, EC 5.3.1.16
   1-(5-Phosphoribosyl)-5-[(5-phosphoribosylamino)methylideneamino]imidazole-4-carboxamide <=> 5-[(5-phospho-1-deoxyribulos-1-ylamino)methylideneamino]-1-(5-phosphoribosyl)imidazole-4-carboxamide  (cytosol)
   Genes: WP_040100283.1

6. Imidazole-glycerol-3-phosphate synthase, EC 4.1.3.-
   L-Glutamine + 5-[(5-phospho-1-deoxyribulos-1-ylamino)methylideneamino]-1-(5-phosphoribosyl)imidazole-4-carboxamide => 5-Amino-1-(5-Phospho-D-ribosyl)imidazole-4-carboxamide + D-erythro-1-(Imidazol-4-yl)glycerol 3-phosphate + L-Glutamate + H+  (cytosol)
   Genes: WP_040100280.1 and WP_040100285.1

7. Imidazoleglycerol-phosphate dehydratase, EC 4.2.1.19
   D-erythro-1-(Imidazol-4-yl)glycerol 3-phosphate => H2O + 3-(Imidazol-4-yl)-2-oxopropyl phosphate  (cytosol)
   Genes: WP_040100278.1

8. Histidinol-phosphate transaminase, EC 2.6.1.9
   L-Glutamate + 3-(Imidazol-4-yl)-2-oxopropyl phosphate => 2-Oxoglutarate + L-Histidinol phosphate  (cytosol)
   Genes: WP_040095794.1

9. Histidinol-phosphatase, EC 3.1.3.15
   H2O + L-Histidinol phosphate => L-Histidinol + Phosphate  (cytosol)
   Genes: WP_040098918.1

10. Histidinol dehydrogenase, EC 1.1.1.23
   H2O + L-Histidinol + 2 NAD+ => 3 H+ + L-Histidine + 2 NADH  (cytosol)
   Genes: WP_040100276.1

Genes: WP_040100273.1, WP_040100276.1, WP_040098918.1, WP_040095794.1, WP_040100280.1, WP_040100285.1, WP_040100278.1, WP_040100286.1, WP_040100283.1, WP_040095062.1, WP_040098817.1